SLC25A1: predicted functional interactions
Reactome functional interaction network. Organism: Homo sapiens.

- SLC25A1 has a predicted functional interaction (classifier score) with SLC25A11 (0.93).